Biotin biosynthesis in Helicobacter pylori

Class: Cofactor biosynthesis. Proteins placed by automatic annotation (unreviewed entries).

Sub-pathway: biotin from 7,8-diaminononanoate
Step 2 of 2: biotin synthase (EC 2.8.1.6). Genes: Q84HQ6
  (4R,5S)-dethiobiotin + (sulfur carrier)-SH + 2 reduced [2Fe-2S]-[ferredoxin] + 2 S-adenosyl-L-methionine = (sulfur carrier)-H + biotin + 2 5'-deoxyadenosine + 2 L-methionine + 2 oxidized [2Fe-2S]-[ferredoxin] [RHEA:22060]
